Organism: Sphingobacterium yanglingense. Proteins placed by automatic annotation (unreviewed entries).

Sub-pathway: 2-dehydro-3-deoxy-D-gluconate from pectin
Step 4 of 5: 5-dehydro-4-deoxy-D-glucuronate isomerase (EC 5.3.1.17). Genes: kduI (CLV99_3070, A0A4R6WE90)
  5-dehydro-4-deoxy-D-glucuronate = 3-deoxy-D-glycero-2,5-hexodiulosonate [RHEA:23896]

Pathway: pectin degradation (glycan metabolism) in Sphingobacterium yanglingense.
